Organism: Sulfitobacter alexandrii. Proteins placed by automatic annotation (unreviewed entries).

Other members. Genes: BOO69_03590 (A0A1J0WE58)

Pathway: osmoregulated periplasmic glucan (OPG) biosynthesis (glycan metabolism) in Sulfitobacter alexandrii.
